Pathway: C5-Branched dibasic acid metabolism - Fictibacillus tiangongensis JL2B1089
KEGG pathway ftgc00660
Organism: Fictibacillus tiangongensis JL2B1089
Genes are placed on KEGG's reference pathway by orthology. The organism may not use every step.
Only part of this genome's gene assignments is listed here.
Class: Metabolism > Carbohydrate metabolism

Reactions
* Itaconate <=> Itaconyl-CoA. ATP + Itaconate + CoA <=> ADP + Orthophosphate + Itaconyl-CoA (R02404, EC 6.2.1.5). Catalysed by succinyl-CoA synthetase alpha subunit: sucD (ACNJYY_09400); succinyl-CoA synthetase beta subunit: sucC (ACNJYY_09395).
